A KEGG organism pathway
Organism: Methylibium petroleiphilum (Prokaryotes > Bacteria > Betaproteobacteria > Methylibium)
Derived from the reference map by orthology, which does not show that the pathway is active here.

Reactions
* Toluene => Benzyl alcohol. Benzyl alcohol + 2 Oxidized ferredoxin + H2O <=> Toluene + Oxygen + 2 Reduced ferredoxin + 2 H+ (R02550, EC 1.14.13.-). Catalysed by toluene monooxygenase system protein A: tbuA1 (Mpe_A0814); toluene monooxygenase system protein B: tbuU (Mpe_A0815), tbuU (Mpe_A2540); toluene monooxygenase system ferredoxin subunit: tbuB (Mpe_A0816), tbuB (Mpe_A2541), msmC (Mpe_A0922); toluene monooxygenase system protein D: tbuV (Mpe_A2542), tbuV (Mpe_A0817); toluene monooxygenase system protein E: tbuA2 (Mpe_A0818), tbuA2 (Mpe_A2543); toluene monooxygenase electron transfer component: tbuC (Mpe_A0819), msmD (Mpe_A0921).
* Toluene => o-Cresol. Toluene + Oxygen + NADH + H+ <=> o-Cresol + NAD+ + H2O (R03560, EC 1.14.13.243). Catalysed by phenol/toluene 2-monooxygenase (NADH) P3/A3: dmpN (Mpe_A2282), dmpN (Mpe_A3306); phenol/toluene 2-monooxygenase (NADH) P1/A1: dmpL (Mpe_A2284), dmpL (Mpe_A3308); phenol/toluene 2-monooxygenase (NADH) P2/A2: dmpM (Mpe_A3307), dmpM (Mpe_A2283); phenol/toluene 2-monooxygenase (NADH) P4/A4: dmpO (Mpe_A2281), dmpO (Mpe_A3305); phenol/toluene 2-monooxygenase (NADH) P5/A5: dmpP (Mpe_A2280); phenol/toluene 2-monooxygenase (NADH) P0/A0: dmpK (Mpe_A2285), dmpK (Mpe_A3309).
* o-Cresol => 2,3-Dihydroxytoluene. o-Cresol + Oxygen + NADH + H+ <=> 2,3-Dihydroxytoluene + NAD+ + H2O (R03608, EC 1.14.13.243). Catalysed by phenol/toluene 2-monooxygenase (NADH) P3/A3: dmpN; phenol/toluene 2-monooxygenase (NADH) P1/A1: dmpL; phenol/toluene 2-monooxygenase (NADH) P2/A2: dmpM; phenol/toluene 2-monooxygenase (NADH) P4/A4: dmpO; phenol/toluene 2-monooxygenase (NADH) P5/A5: dmpP; phenol/toluene 2-monooxygenase (NADH) P0/A0: dmpK.
* Toluene => 3-Cresol. Toluene + Oxygen + NADPH + H+ <=> 3-Cresol + NADP+ + H2O (R03562, EC 1.14.13.-). Catalysed by toluene monooxygenase system protein A: tbuA1; toluene monooxygenase system protein B: tbuU; toluene monooxygenase system ferredoxin subunit: tbuB, msmC; toluene monooxygenase system protein D: tbuV; toluene monooxygenase system protein E: tbuA2; toluene monooxygenase electron transfer component: tbuC, msmD.
* Toluene => 4-Cresol. Toluene + NADH + H+ + Oxygen <=> 4-Cresol + NAD+ + H2O (R05666, EC 1.14.13.236). Catalysed by toluene monooxygenase system protein A: tbuA1; toluene monooxygenase system protein B: tbuU; toluene monooxygenase system ferredoxin subunit: tbuB, msmC; toluene monooxygenase system protein D: tbuV; toluene monooxygenase system protein E: tbuA2; toluene monooxygenase electron transfer component: tbuC, msmD.
* 3-Chloro-2-methyldienelactone => 3-Chloro-2-methylmaleylacetate. 3-Chloro-2-methyldienelactone + H2O <=> 3-Chloro-2-methylmaleylacetate (R09220, EC 3.1.1.45). Catalysed by carboxymethylenebutenolidase: Mpe_A3005.
* 2-Chloro-5-methyl-cis-dienelactone => 2-Chloro-5-methylmaleylacetate. 2-Chloro-5-methyl-cis-dienelactone + H2O <=> 2-Chloro-5-methylmaleylacetate (R09222, EC 3.1.1.45). Catalysed by carboxymethylenebutenolidase: Mpe_A3005.

Name of this pathway: Toluene degradation - Methylibium petroleiphilum
KEGG pathway mpt00623
Class: Metabolism > Xenobiotics biodegradation and metabolism
